Escherichia coli CV261

Carbohydrate-active enzymes of this genome, by CAZy family (locus or protein name [GenBank protein]).
Taxonomy ID: 562
Lineage: cellular organisms; Bacteria; Pseudomonadati; Pseudomonadota; Gammaproteobacteria; Enterobacterales; Enterobacteriaceae; Escherichia
Glycoside Hydrolases (GH) in 52 proteins; GlycosylTransferases (GT) in 44 proteins; Carbohydrate Esterases (CE) in 6 proteins; Carbohydrate-Binding Modules (CBM) in 8 proteins

GH1
  FEL12_21880 [QFX40879.1]
  FEL12_22925 [QFX41058.1]
GH2
  FEL12_23840 (EbgA) [QFX41214.1]
  FEL12_05935 [QFX38063.1]
GH3
  FEL12_11085 (NagZ) [QFX38985.1]
  FEL12_18995 (BglX) [QFX40355.1]
GH4
  FEL12_15890 [QFX39817.1]
  FEL12_02315 (MelA) [QFX37424.1]
  FEL12_27335 [QFX41865.1]
GH8
  FEL12_26215 (BcsZ) [QFX41656.1]
GH13
  FEL12_26455 (MalS) [QFX41699.1]
  FEL12_02945 (TreC) [QFX37538.1]
  FEL12_17050 (AmyA) [QFX40029.1]
GH23
  FEL12_23260 (MltC) [QFX42150.1]
  FEL12_21075 (MltF) [QFX40742.1]
  FEL12_03665 (SltY) [QFX37659.1]
  FEL12_12115 (EmtA) [QFX39169.1]
GH23+CBM50+CBM50
  FEL12_04780 (MltD) [QFX37862.1]
GH24
  FEL12_09685 [QFX38740.1]
  FEL12_12560 [QFX39243.1]
  FEL12_14955 [QFX39648.1]
  FEL12_08175 [QFX38469.1]
  FEL12_17430 [QFX40094.1]
  FEL12_11320 [QFX39026.1]
  FEL12_18750 [QFX40313.1]
  FEL12_12915 [QFX39300.1]
  FEL12_13275 [QFX39357.1]
GH25
  FEL12_18440 [QFX40258.1]
GH31
  FEL12_00690 (YihQ) [QFX37136.1]
  FEL12_26875 (YicI) [QFX41779.1]
GH32
  FEL12_20120 [QFX40566.1]
GH37
  FEL12_26155 (TreF) [QFX41645.1]
GH63
  FEL12_23860 [QFX41218.1]
GH65
  FEL12_14390 (YcjT) [QFX39558.1]
GH73
  FEL12_10960 (FlgJ) [QFX38960.1]
GH77
  FEL12_25425 (MalQ) [QFX41509.1]
GH102
  FEL12_22380 (MltA) [QFX40970.1]
GH103
  FEL12_21805 (MltB) [QFX40866.1]
GH104
  FEL12_11780 [QFX39107.1]
  FEL12_00990 [QFX37192.1]
  FEL12_05240 [QFX37942.1]
GH127
  FEL12_26485 [QFX41704.1]
GH186
  FEL12_10800 (MdoG) [QFX42017.1]
  FEL12_14070 [QFX39497.1]
GHnc
  FEL12_22605 [QFX41008.1]
  FEL12_26450 [QFX41698.1]
  FEL12_27120 (EtgA) [QFX41826.1]
  FEL12_11035 (YceG) [QFX38975.1]
GT2
  FEL12_18125 [QFX40201.1]
  FEL12_18230 (WcaA) [QFX40221.1]
  FEL12_10120 (PgaC) [QFX38817.1]
  FEL12_19605 (ArnC) [QFX40469.1]
  FEL12_18210 (WcaE) [QFX40217.1]
  FEL12_10805 (MdoH) [QFX38931.1]
  FEL12_26225 (BcsA) [QFX41658.1]
  FEL12_25810 [QFX41583.1]
  FEL12_18135 [QFX40203.1]
  FEL12_26680 (WaaH) [QFX41741.1]
GT4
  FEL12_18185 (WcaI) [QFX40213.1]
  FEL12_26720 [QFX41749.1]
  FEL12_18155 (WcaL) [QFX40207.1]
  FEL12_27745 [QFX42190.1]
  FEL12_18110 [QFX40198.1]
  FEL12_26745 [QFX41754.1]
GT5
  FEL12_25520 (GlgA) [QFX41525.1]
GT8
  FEL12_26735 (WaaO) [QFX41752.1]
  FEL12_26725 [QFX41750.1]
GT9
  FEL12_26705 (RfaF) [QFX41746.1]
  FEL12_26750 (RfaQ) [QFX41755.1]
  FEL12_26710 (RfaC) [QFX41747.1]
GT19
  FEL12_04630 (LpxB) [QFX37838.1]
GT20
  FEL12_16720 (OtsA) [QFX39972.1]
GT26
  FEL12_00260 (RffM) [QFX37065.1]
GT28
  FEL12_04185 (MurG) [QFX37753.1]
GT30
  FEL12_26755 [QFX41756.1]
GT35
  FEL12_25430 (MalP) [QFX41510.1]
GT44
  FEL12_28140 (ToxB) [QFX42249.1]
  FEL12_23370 (fragment) [QFX41131.1]
GT51
  FEL12_24510 (MtgA) [QFX41341.1]
  FEL12_25325 (MrcA) [QFX41489.1]
  FEL12_20880 (PbpC) [QFX40705.1]
  FEL12_04470 (MrcB) [QFX37808.1]
GT56
  FEL12_00250 (RffT) [QFX37063.1]
GT83
  FEL12_19620 (ArnT) [QFX40472.1]
GT119
  FEL12_07330 (MrdB) [QFX38327.1]
  FEL12_04180 (FtsW) [QFX37752.1]
GT120
  FEL12_00255 (WzyE) [QFX37064.1]
GT121
  FEL12_26715 (RfaL) [QFX41748.1]
GTnc
  FEL12_18220 (WcaC) [QFX40219.1]
  FEL12_06950 (NrfB) [QFX38256.1]
  FEL12_08320 (Nleb2) [QFX38492.1]
  FEL12_23355 (NleB) [QFX41129.1]
CE4+GH153
  FEL12_10125 (PgaB) [QFX38818.1]
CE8
  FEL12_08055 [QFX38449.1]
CE9
  FEL12_07520 (NagA) [QFX38354.1]
  FEL12_24130 (NagA) [QFX41271.1]
CE11
  FEL12_04215 (LpxC) [QFX37759.1]
CEnc
  FEL12_03230 [QFX41949.1]
CBM34+GH13
  FEL12_06215 (MalZ) [QFX38117.1]
CBM48+GH13
  FEL12_25530 (GlgX) [QFX41527.1]
  FEL12_25535 (GlgB) [QFX41528.1]
CBM50
  FEL12_21615 (KbP) [QFX40833.1]
  FEL12_22740 [QFX41025.1]
  FEL12_16525 (MepM) [QFX39936.1]
  FEL12_22000 (NlpD) [QFX40902.1]